Glycerol degradation via glycerol kinase pathway in Rubrobacter xylanophilus

Class: Polyol metabolism. Proteins placed by automatic annotation (unreviewed entries).

Sub-pathway: sn-glycerol 3-phosphate from glycerol
Step 1 of 1: glycerol kinase (EC 2.7.1.30). Genes: glpK2 (RxyAA322_03710, A0A510HJK3)
  glycerol + ATP = sn-glycerol 3-phosphate + ADP + H(+) [RHEA:21644]
